Prkaca (part 1 of 2)
Organism: Rattus norvegicus (translated from human by orthology)
Modification: phosphorylation

Substrates and sites (the sources may list a subunit or partner of the modifying enzyme):
Aanat: Thr29 [SIGNOR; PMID 11336675]; Thr29 [HPRD, KEA, SIGNOR; PMID 11336675]
Abcc8: Ser1571 [KEA; PMID 11749379]
Abcc9: Thr632 [PhosphoSite]
Abhd5: Ser239 [PhosphoSite]
Acaca: Ser77 [KEA, phosphoELM; PMID 7907095]; Ser77 [PhosphoSite]; Ser1192 [KEA, SIGNOR, phosphoELM; PMID 2900138, 7907095]; Ser1200 [KEA, SIGNOR, phosphoELM; PMID 2900138, 7907095]; Ser1200 [PhosphoSite, SIGNOR; PMID 2900138]
Acly: Ser454 [SIGNOR; PMID 10653665]; Ser454 [HPRD, KEA, PhosphoSite, SIGNOR, phosphoELM; PMID 10653665, 17924679, 18088087, 18452278, 18669648, 18767875, 19415658, 15302935, 17081983]
Add1: Ser408 [SIGNOR; PMID 8810272]; Ser436 [SIGNOR; PMID 8810272]; Ser481 [SIGNOR; PMID 8810272]; Ser724 [KEA, PhosphoSite; PMID 9679146]
Add2: Ser712 [SIGNOR; PMID 8810272]; Ser712 [HPRD, KEA, PhosphoSite, SIGNOR, phosphoELM; PMID 18452278, 19664994, 8810272, 9679146, 16116087]; Ser725 [HPRD, KEA, PhosphoSite, SIGNOR, phosphoELM; PMID 8810272, 9679146]
Add3: Ser692 [KEA; PMID 9607561]
Ahnak: Thr159 [KEA; PMID 17564427]
Aida: Ser161 [PhosphoSite]
Akap12: Ser614 [PhosphoSite, SIGNOR; PMID 14657015]; Ser627 [PhosphoSite]; Ser683 [PhosphoSite, SIGNOR; PMID 14657015]; Ser685 [PhosphoSite, SIGNOR; PMID 14657015]; Ser698 [PhosphoSite]
Akap13: Ser1526 [SIGNOR; PMID 15229649]; Ser1526 [HPRD, PhosphoSite, SIGNOR, phosphoELM; PMID 15229649]; Ser1567 [HPRD, PhosphoSite, SIGNOR, phosphoELM; PMID 15229649]; Ser2681 [SIGNOR; PMID 15383279]; Ser2739 [PhosphoSite, phosphoELM]
Alox5: Ser523 [PhosphoSite, SIGNOR, phosphoELM; PMID 15280375]
Anxa1: Thr216 [HPRD, PhosphoSite, phosphoELM]
Apc: Ser2053 [SIGNOR; PMID 11050185]
App: Ser679 [PhosphoSite]
Aqp2: Ser256 [PhosphoSite]; Ser256 [HPRD, PhosphoSite, Reactome, phosphoELM]; Ser261 [PhosphoSite]; Ser264 [PhosphoSite]; Ser269 [PhosphoSite]
Aqp4: Ser276 [PhosphoSite]
Aqp5: Ser156 [PhosphoSite, SIGNOR; PMID 26569106]; Thr259 [PhosphoSite]
Arhgap17: Ser710 [PhosphoSite, SIGNOR; PMID 26507661]
Arhgdia: Ser174 [SIGNOR; PMID 18768928]; Ser174 [PhosphoSite, SIGNOR, phosphoELM; PMID 18768928]
Arhgef2: Ser885 [PhosphoSite]
Arhgef6: Ser640 [SIGNOR; PMID 26507661]; Ser680 [PhosphoSite, SIGNOR; PMID 26507661]
Arpp19: Ser104 [PhosphoSite]
Arx: Ser266 [PhosphoSite]
Asic1: Ser477 [SIGNOR; PMID 12578970]; Ser477 [HPRD, KEA, PhosphoSite, SIGNOR, phosphoELM; PMID 12578970]
Atg16l1: Ser269 [PhosphoSite]
Atp1a1: Ser943 [PhosphoSite]; Ser943 [PhosphoSite]
Atp2b1: Ser1216 [HPRD, KEA, PhosphoSite, SIGNOR, phosphoELM; PMID 18669648, 19651622, 20068231, 2548572, 17081983]
Atp5if1: Ser39 [PhosphoSite]
Aurka: Thr281 [SIGNOR; PMID 11039908]; Thr281 [HPRD, KEA, NCI-PID, PhosphoSite, SIGNOR, phosphoELM; PMID 11039908, 16083426]
Avpr2: Ser255 [PhosphoSite]
B5DF98: Ser337 [HPRD, KEA; PMID 12392720, 18691976, 12761204]
Bad: Ser113 [PhosphoSite, SIGNOR; PMID 10230394, 18794113]; Ser113 [HPRD, KEA, PhosphoNetworks, PhosphoSite, SIGNOR, phosphoELM; PMID 11983683, 10230394, 18794113]; Ser137 [PhosphoSite, SIGNOR; PMID 10230394, 10949026]; Ser137 [HPRD, PhosphoNetworks, PhosphoSite, SIGNOR, phosphoELM; PMID 10230394, 10949026]; Ser156 [PhosphoSite, SIGNOR; PMID 10230394, 10880354, 10949026, 18794113]; Ser156 [HPRD, KEA, NCI-PID, PhosphoNetworks, PhosphoSite, SIGNOR, phosphoELM; PMID 10837486, 10949026, 18669648, 18707149, 20166139, 10880354, 16403219, 10230394, 18794113]
Braf: Ser463 [HPRD, PhosphoSite, SIGNOR, phosphoELM; PMID 11510412]
C0JPT7: Ser2144 [HPRD, KEA, PhosphoSite, SIGNOR, phosphoELM; PMID 15024089, 15228085]; Thr2328 [KEA; PMID 17564427]; Ser2607 [KEA; PMID 17564427]
Cacna1c: Ser1927 [HPRD, KEA, PhosphoSite; PMID 8612821, 9247274]; Ser1927 [PhosphoSite]
Cacna1s: Ser862 [SIGNOR; PMID 20937870]
Cacnb2: Ser510 [SIGNOR; PMID 10441130]; Ser510 [HPRD, KEA, SIGNOR, phosphoELM; PMID 10441130, 10567342]; Ser529 [SIGNOR; PMID 10441130]; Ser529 [SIGNOR; PMID 10441130]
Cacng2: Thr321 [HPRD, KEA, PhosphoSite, SIGNOR; PMID 11805122]; Thr321 [PhosphoSite]
Cad: Ser1406 [HPRD, KEA, PhosphoSite, SIGNOR, phosphoELM; PMID 11986331, 18669648, 18691976, 20068231, 4092695, 17206380]; Ser1858 [HPRD, KEA, PhosphoSite, SIGNOR, phosphoELM; PMID 17322306, 18669648, 18691976, 18707149, 18767875, 19651622, 19664994, 19664995, 20068231, 11986331, 17081983]
Camkk1: Ser52 [KEA; PMID 11574070]; Ser74 [HPRD, KEA, PhosphoNetworks, PhosphoSite; PMID 10187789, 11574070]; Thr108 [PhosphoSite]; Thr108 [HPRD, KEA, PhosphoNetworks, PhosphoSite, SIGNOR, phosphoELM; PMID 10187789, 11574070]; Ser458 [PhosphoSite]; Ser458 [KEA, PhosphoNetworks; PMID 10187789, 11574070]; Ser475 [KEA, PhosphoNetworks, PhosphoSite; PMID 11574070]
Camkk2: Ser99 [PhosphoSite]; Thr144 [PhosphoSite]; Ser494 [PhosphoSite]; Ser510 [PhosphoSite]
Capn2: Ser369 [PhosphoSite, phosphoELM]; Thr370 [SIGNOR; PMID 11909964]; Thr370 [PhosphoSite, SIGNOR, phosphoELM; PMID 11909964]
Carm1: Ser448 [PhosphoSite]
Cast: Ser171 [SIGNOR; PMID 36984009]
Cavin1: Ser169 [PhosphoSite]; Ser171 [PhosphoSite]; Thr304 [PhosphoSite]; Ser368 [PhosphoSite]
Cbx3: Ser93 [HPRD, PhosphoSite, SIGNOR, phosphoELM; PMID 16531993]
Ccnd1: Ser90 [SIGNOR; PMID 8058338]; Ser234 [SIGNOR; PMID 8058338]
Cd44: Ser458 [SIGNOR; PMID 16785995]; Ser458 [HPRD, PhosphoSite, SIGNOR, phosphoELM; PMID 16785995]
Cdk16: Ser110 [HPRD, KEA, PhosphoSite; PMID 12154078, 18691976, 19651622, 20068231]
Cdk18: Ser12 [PhosphoSite, SIGNOR; PMID 28361970]; Ser66 [PhosphoSite]; Ser109 [PhosphoSite]
Cdk9: Ser347 [PhosphoSite]
Cebpb: Ser105 [PhosphoSite]; Ser240 [PhosphoSite]; Ser240 [HPRD, PhosphoSite, phosphoELM]
Cftr: Ser660 [SIGNOR; PMID 1377674, 1716180]; Ser698 [SIGNOR; PMID 1377674]; Ser732 [SIGNOR; PMID 19095655]; Ser763 [SIGNOR; PMID 19095655]; Ser808 [SIGNOR; PMID 1377674, 1716180]; Ser808 [HPRD, KEA, PhosphoSite, SIGNOR, phosphoELM; PMID 1377674, 92316961, 1716180]
Chkb: Ser39 [PhosphoSite, SIGNOR; PMID 27149373]; Ser40 [PhosphoSite, SIGNOR; PMID 27149373]
Chrna7: Ser365 [PhosphoSite]; Ser365 [PhosphoSite]
Cldn3: Thr193 [HPRD, KEA, PhosphoSite, SIGNOR; PMID 15905176]
Clip1: Ser311 [PhosphoSite]
Cox4i1: Ser58 [PhosphoSite]
Creb1: Ser133 [PhosphoSite]; Ser133 [HPRD, KEA, PhosphoSite, phosphoELM; PMID 11018520, 11160957, 11175347, 11698596, 11909979, 11969286, 12235136, 12356771, 15733869, 7958915, 8688081, 8887554, 9528766, 9687510, 9829964]
Crhr1: Ser301 [PhosphoSite]
Csk: Ser364 [SIGNOR; PMID 11181701]; Ser364 [HPRD, KEA, PhosphoSite, SIGNOR; PMID 11181701, 12600271]
Ctnnb1: Ser45 [HPRD, PhosphoSite, phosphoELM]; Ser552 [SIGNOR; PMID 16476742]; Ser552 [HPRD, PhosphoSite, SIGNOR, phosphoELM; PMID 16476742]; Ser675 [SIGNOR; PMID 16476742]; Ser675 [HPRD, PhosphoSite, SIGNOR, phosphoELM; PMID 16476742]
Cul5: Ser730 [SIGNOR; PMID 10898738]; Ser730 [HPRD, KEA, PhosphoSite, SIGNOR, phosphoELM; PMID 10898738]
Cyp3a1: Ser393 [PhosphoSite]
Dctn1: Ser19 [PhosphoSite]
Disc1: Ser714 [PhosphoSite]
Dlc1: Ser549 [PhosphoSite]
Dnajc5: Ser10 [PhosphoSite, SIGNOR; PMID 18951872]; Ser10 [HPRD, KEA, PhosphoSite, SIGNOR, phosphoELM; PMID 17322306, 17924679, 18088087, 18452278, 18669648, 18707149, 18767875, 19651622, 19664995, 20058876, 20068231, 20166139, 20230923, 11604405, 14997482, 16083285, 17081983, 18951872]
Dnm1l: Ser656 [PhosphoSite]; Ser656 [PhosphoSite, phosphoELM]
Dpysl2: Thr555 [PhosphoSite]
Dsp: Ser2849 [HPRD, KEA, PhosphoSite, SIGNOR, phosphoELM; PMID 18669648, 20068231, 7525582, 15302935]; Ser2862 [SIGNOR; PMID 7525582]
Duox1: Ser955 [SIGNOR; PMID 19144650]; Ser1217 [SIGNOR; PMID 19144650]
Dynlrb1: Ser73 [SIGNOR; PMID 23333499]
Eef2k: Ser365 [PhosphoSite, SIGNOR; PMID 11171059]; Ser365 [HPRD, KEA, SIGNOR; PMID 11171059, 11500364, 14709557, 15024086]; Ser398 [KEA; PMID 14709557]; Ser499 [PhosphoSite, SIGNOR; PMID 11171059]; Ser499 [HPRD, KEA, PhosphoSite, SIGNOR; PMID 11171059]
Emd: Ser49 [HPRD, PhosphoSite, phosphoELM]
Ensa: Ser109 [PhosphoSite]
Erbb2: Thr688 [SIGNOR; PMID 18799465]; Thr688 [KEA, NCI-PID, PhosphoSite, SIGNOR, phosphoELM; PMID 9855018, 18799465]
Esr1: Ser241 [SIGNOR; PMID 9891036]; Ser310 [SIGNOR; PMID 15193262]
Evl: Ser162 [KEA; PMID 10945997]
F1LWX5: Ser776 [PhosphoSite]; Ser940 [PhosphoSite]
Fbp1: Ser342 [PhosphoSite]; Ser357 [PhosphoSite]
Flnc: Ser2625 [PhosphoSite]
Fos: Ser362 [SIGNOR; PMID 1545828]; Ser362 [HPRD, KEA, PhosphoSite, SIGNOR, phosphoELM; PMID 1545828, 18452278, 20068231, 8248197, 9920881]
Foxo1: Ser273 [PhosphoSite]
Fxyd1: Ser83 [SIGNOR; PMID 15621037, 21220422]; Ser83 [HPRD, PhosphoSite, SIGNOR, phosphoELM; PMID 15621037, 21220422]; Ser88 [PhosphoSite]; Ser88 [HPRD, PhosphoSite, SIGNOR, phosphoELM; PMID 21220422]
Fyn: Ser21 [SIGNOR; PMID 20658524]; Ser21 [HPRD, PhosphoNetworks, PhosphoSite, Reactome, SIGNOR, phosphoELM; PMID 20658524]
Gabrb1: Ser409 [PhosphoSite]; Ser410 [PhosphoSite]; Ser434 [PhosphoSite, phosphoELM]
Gabrr1: Ser445 [HPRD, SIGNOR; PMID 12175859]
Gata4: Ser261 [PhosphoSite]; Ser261 [PhosphoSite, phosphoELM]
Gcm1: Ser269 [PhosphoSite]; Ser275 [PhosphoSite]
Gfap: Thr7 [HPRD, PhosphoSite, SIGNOR, phosphoELM; PMID 2155236]; Ser8 [HPRD, PhosphoSite, phosphoELM]; Ser12 [HPRD, KEA, PhosphoSite, SIGNOR, phosphoELM; PMID 2114109, 2155236, 7822264, 9099667, 12177195, 12686604]; Ser15 [HPRD, KEA, PhosphoSite, SIGNOR, phosphoELM; PMID 2114109, 2155236, 7822264, 9099667, 12177195, 12686604]; Ser36 [SIGNOR; PMID 2155236]; Ser36 [HPRD, KEA, PhosphoSite, SIGNOR, phosphoELM; PMID 2114109, 2155236, 7822264, 12177195, 12686604, 9099667]; Ser38 [HPRD, KEA, PhosphoSite, SIGNOR, phosphoELM; PMID 2114109, 2155236, 7822264, 12177195, 12686604, 9099667]
Gfpt2: Ser202 [PhosphoSite, phosphoELM]
Gja1: Ser364 [PhosphoSite]; Ser365 [PhosphoSite]; Ser369 [PhosphoSite]; Ser373 [PhosphoSite]
Gja5: Thr120 [SIGNOR; PMID 10728420]; Thr120 [SIGNOR; PMID 10728420]; Ser343 [SIGNOR; PMID 10728420]; Ser346 [HPRD, KEA, SIGNOR; PMID 10728420]
Gjb1: Ser233 [SIGNOR; PMID 8390988]; Ser233 [HPRD, KEA, PhosphoSite, SIGNOR, phosphoELM; PMID 8390988]
Gjd2: Ser110 [PhosphoSite]; Ser293 [PhosphoSite]; Ser306 [PhosphoSite]; Ser315 [PhosphoSite]
Glul: Thr301 [PhosphoSite]; Ser343 [PhosphoSite]
Gmfb: Thr27 [SIGNOR; PMID 9030586]; Thr27 [HPRD, KEA, PhosphoSite, SIGNOR, phosphoELM; PMID 9030586]; Ser83 [SIGNOR; PMID 9030586]; Ser83 [HPRD, KEA, PhosphoSite, SIGNOR, phosphoELM; PMID 9030586]
Gna13: Thr203 [HPRD, KEA, PhosphoSite, SIGNOR, phosphoELM; PMID 12399457]
Gnmt: Ser10 [HPRD, KEA; PMID 12697024, 2722853]
Gp1bb: Ser191 [HPRD, KEA, PhosphoSite, SIGNOR, phosphoELM; PMID 18088087, 19651622, 20058876, 20166139, 2504723, 89359414]
Gria1: Ser849 [PhosphoSite]; Ser863 [PhosphoSite, SIGNOR; PMID 8663994]; Ser863 [HPRD, KEA, PhosphoSite, SIGNOR; PMID 8663994]; Ser873 [HPRD, PhosphoSite, phosphoELM]
Gria4: Ser862 [PhosphoSite, SIGNOR; PMID 12536214]; Ser862 [HPRD, KEA, PhosphoSite, SIGNOR, phosphoELM; PMID 10366608, 12536214]
Grik2: Ser697 [PhosphoSite, phosphoELM]; Ser715 [SIGNOR; PMID 8094892]; Ser715 [HPRD, SIGNOR, phosphoELM; PMID 8094892]; Ser856 [PhosphoSite]; Ser868 [PhosphoSite]
Grin1: Ser897 [PhosphoSite]
Grin2b: Ser1166 [PhosphoSite, SIGNOR; PMID 24431445]; Ser1303 [PhosphoSite]; Tyr1472 [PhosphoSite]
Grm2: Ser675 [PhosphoSite]; Ser843 [PhosphoSite]
Grm3: Ser845 [PhosphoSite]
Grm5: Ser870 [PhosphoSite]
Gsk3a: Ser21 [PhosphoSite, SIGNOR; PMID 11035810]; Ser21 [HPRD, KEA, PhosphoSite, SIGNOR, phosphoELM; PMID 11035810, 11749387, 11884598, 12054501, 18691976, 19413330, 8524413]
Gsk3b: Ser9 [PhosphoSite, SIGNOR; PMID 19836308]; Ser9 [HPRD, KEA, PhosphoSite, SIGNOR, phosphoELM; PMID 12054501, 18669648, 18691976, 11035810, 12147701, 15845746, 16039586, 16522636, 16543730, 8524413, 19836308]
Gstp1: Ser185 [PhosphoSite]
Gys1: Ser8 [SIGNOR; PMID 2117608, 6263629]; Ser8 [HPRD, KEA, PhosphoSite, SIGNOR; PMID 2117608, 6263629]; Ser698 [SIGNOR; PMID 196939]; Ser698 [SIGNOR; PMID 196939]; Ser711 [HPRD, KEA, PhosphoSite; PMID 18691976, 19413330, 2117608]
H1-1: Ser129 [PhosphoSite]
H1-4: Ser36 [HPRD, PhosphoSite, phosphoELM]
H3-3b: Ser11 [SIGNOR; PMID 10464286]; Ser11 [HPRD, PhosphoSite, SIGNOR, phosphoELM; PMID 10464286]; Ser29 [HPRD, PhosphoSite, phosphoELM]
Hand1: Ser98 [SIGNOR; PMID 14636580]; Ser98 [HPRD, KEA, PhosphoSite, SIGNOR, phosphoELM; PMID 14636580]; Thr107 [SIGNOR; PMID 14636580]; Thr107 [HPRD, KEA, SIGNOR, phosphoELM; PMID 14636580]; Ser109 [SIGNOR; PMID 14636580]; Ser109 [HPRD, KEA, SIGNOR, phosphoELM; PMID 14636580]
Hdac4: Ser265 [PhosphoSite]
Hdac5: Ser103 [PhosphoSite, SIGNOR; PMID 22865920]
Hdac8: Ser39 [SIGNOR; PMID 14701748]
Hmgcr: Ser871 [PhosphoSite, SIGNOR; PMID 2369897]; Ser871 [HPRD, KEA, PhosphoSite, SIGNOR; PMID 2369897]
Hnf4a: Ser143 [PhosphoSite]
Hnrnpa1: Ser199 [PhosphoSite, phosphoELM]
Hnrnpd: Thr85 [SIGNOR; PMID 11903055]; Thr87 [SIGNOR; PMID 11903055]
Hras: Ser177 [PhosphoSite]
Hrh1: Ser395 [SIGNOR; PMID 15328002]; Ser397 [SIGNOR; PMID 15328002]
Hsp90aa1: Thr90 [SIGNOR; PMID 21919888]; Thr90 [PhosphoSite, SIGNOR; PMID 21919888]
Hsp90ab1: Thr89 [PhosphoSite]
Hspa1a: Ser418 [PhosphoSite]
Hspb1: Ser15 [PhosphoSite]; Ser86 [HPRD, PhosphoSite, phosphoELM]; Thr147 [PhosphoSite]
Hspb6: Ser16 [PhosphoSite, SIGNOR; PMID 10196226]; Ser16 [HPRD, KEA, PhosphoSite, SIGNOR; PMID 11749379, 10196226]
Hspb8: Ser57 [KEA, PhosphoSite; PMID 18298377]
Igf2r: Ser2333 [SIGNOR; PMID 8318012]
Inpp5d: Ser245 [PhosphoSite]; Thr963 [PhosphoSite]; Ser971 [PhosphoSite]
Ipo13: Ser193 [PhosphoSite]
Irs1: Ser789 [KEA; PMID 12624099]; Ser1099 [SIGNOR; PMID 17360977]; Ser1099 [SIGNOR; PMID 17360977]; Ser1215 [SIGNOR; PMID 17360977]; Ser1215 [SIGNOR; PMID 17360977]; Ser1216 [SIGNOR; PMID 17360977]; Ser1216 [SIGNOR; PMID 17360977]
Itgb4: Ser1366 [SIGNOR; PMID 17615294]
Itpka: Ser119 [SIGNOR; PMID 9374536]; Ser119 [PhosphoSite, SIGNOR; PMID 9374536]; Ser121 [SIGNOR; PMID 9374536]
Itpr1: Ser1589 [SIGNOR; PMID 12529267]; Ser1589 [HPRD, KEA, PhosphoSite, SIGNOR; PMID 12529267, 18669648, 18767875, 19007248, 20068231, 20166139]; Ser1756 [SIGNOR; PMID 12529267]; Ser1756 [HPRD, KEA, PhosphoSite, SIGNOR; PMID 8132598, 12529267, 18669648, 19651622, 20068231]
Kcna1: Ser446 [PhosphoSite]
Kcna4: Ser229 [PhosphoSite]
Kcnd2: Ser552 [KEA, PhosphoSite; PMID 10681507]
Kcnh2: Ser285 [SIGNOR; PMID 10488078]; Ser285 [HPRD, KEA, PhosphoSite, SIGNOR, phosphoELM; PMID 11953308, 10488078]; Ser892 [SIGNOR; PMID 10488078]; Thr897 [SIGNOR; PMID 10488078]; Ser1141 [SIGNOR; PMID 10488078]
Kcnj1: Ser25 [PhosphoSite]; Ser44 [PhosphoSite]
Kcnj11: Thr224 [KEA, PhosphoSite; PMID 11749379]; Ser372 [KEA; PMID 11749379]
Kcnj13: Ser287 [SIGNOR; PMID 18976636]; Ser287 [PhosphoSite, SIGNOR; PMID 18976636]
Kcnj16: Ser417 [PhosphoSite]
Kcnj2: Ser425 [PhosphoSite]
Kcnj3: Ser385 [SIGNOR; PMID 19151997]; Ser385 [PhosphoSite, SIGNOR; PMID 19151997]
Kcnn2: Ser136 [PhosphoSite]; Ser465 [SIGNOR; PMID 16513649]; Ser465 [PhosphoSite, SIGNOR; PMID 16513649]; Ser568 [SIGNOR; PMID 16513649]; Ser569 [SIGNOR; PMID 16513649]; Ser570 [SIGNOR; PMID 16513649]
Kcnn4: Ser312 [PhosphoSite]; Thr327 [PhosphoSite]; Ser332 [PhosphoSite, SIGNOR; PMID 25274816]; Ser332 [PhosphoSite]; Thr348 [PhosphoSite]
Kcnq2: Ser467 [PhosphoSite]
Kdelr1: Ser209 [PhosphoSite, SIGNOR; PMID 14517323]
Kif3a: Ser690 [PhosphoSite]
Lasp1: Ser99 [SIGNOR; PMID 12432067]
Lck: Ser42 [SIGNOR; PMID 8506364]; Ser42 [HPRD, KEA, PhosphoSite, SIGNOR, phosphoELM; PMID 8506364, 8226850]
Lcp1: Ser5 [HPRD, KEA, PhosphoSite, SIGNOR, phosphoELM; PMID 10446213, 19651622, 20058876, 20166139, 20230923, 16636079]; Ser7 [PhosphoSite, phosphoELM]
Lhb: Ser86 [HPRD, phosphoELM]; Ser116 [HPRD, phosphoELM]
Lipe: Ser659 [HPRD, KEA, PhosphoSite, Reactome, SIGNOR, phosphoELM; PMID 14641008, 9417067, 11581251]; Ser660 [HPRD, KEA, PhosphoSite, SIGNOR, phosphoELM; PMID 14641008, 9417067, 11581251]; Ser863 [PhosphoSite, SIGNOR; PMID 11581251]; Ser863 [HPRD, KEA, PhosphoSite, SIGNOR, phosphoELM; PMID 9417067, 11581251]; Ser865 [PhosphoSite, SIGNOR; PMID 9636039]; Ser865 [HPRD, KEA, PhosphoSite, SIGNOR, phosphoELM; PMID 9417067, 9636039]; Ser959 [PhosphoSite, SIGNOR; PMID 11581251]; Ser959 [HPRD, KEA, PhosphoSite, Reactome, SIGNOR, phosphoELM; PMID 14641008, 9417067, 11581251]; Ser960 [PhosphoSite, SIGNOR; PMID 11581251]; Ser960 [HPRD, KEA, PhosphoSite, SIGNOR, phosphoELM; PMID 14641008, 9417067, 11581251]
Lrp1: Ser4521 [HPRD, KEA, PhosphoSite, SIGNOR, phosphoELM; PMID 11158305, 19651622, 12069755]
Lrrk2: Ser909 [PhosphoSite]
Map1lc3a: Ser12 [PhosphoSite]
Map2: Ser319 [HPRD, PhosphoSite, SIGNOR; PMID 11029056]; Ser1682 [SIGNOR; PMID 11029056]; Ser1682 [HPRD, PhosphoSite, SIGNOR; PMID 11029056]; Ser1744 [SIGNOR; PMID 11029056]; Ser1776 [SIGNOR; PMID 11029056]; Ser1816 [SIGNOR; PMID 11029056]; Ser1816 [HPRD, PhosphoSite, SIGNOR, phosphoELM; PMID 11029056]
Map3k2: Ser153 [PhosphoSite]
Map3k5: Ser992 [PhosphoSite]
Mapt: Ser204 [HPRD, KEA, REACH; PMID 11104762, 12387894, 12435421, 9546672, 9832145, 9614189, 26840030]; Ser509 [HPRD, KEA, PhosphoSite; PMID 12387894, 7566346, 9771888, 9832145]; Ser510 [HPRD, KEA, PhosphoSite; PMID 12387894, 19413330, 7566346, 9565682, 9771888]; Ser513 [PhosphoSite]; Thr516 [HPRD, KEA, PhosphoSite; PMID 11181841, 12226093, 12387894, 12435421, 19413330, 19562805, 9199504, 9546672, 9565682, 9771888, 9832145]; Thr523 [HPRD, KEA; PMID 11181841, 11311121, 12387894, 2387894, 9353289, 9546672, 9832145]; Ser525 [SIGNOR; PMID 9614189]; Ser525 [HPRD, KEA, PhosphoSite, REACH, SIGNOR; PMID 11104762, 12387894, 12435421, 9546672, 9832145, 9614189, 26840030]; Thr542 [SIGNOR; PMID 21215781]; Thr542 [HPRD, KEA, PhosphoSite, SIGNOR; PMID 12387894, 17287340, 19651622, 20068231, 7566346, 9199504, 9353289, 9565682, 9735171, 9771888, 9832145, 21215781]; Ser546 [HPRD, KEA, PhosphoSite; PMID 12387894, 19413330, 7566346, 9565682, 9771888, 9832145]; Ser573 [SIGNOR; PMID 12435421, 9771888]; Ser573 [HPRD, KEA, PhosphoSite, SIGNOR; PMID 10090741, 12387894, 7706316, 8999860, 9735171, 9771888, 9832145, 12435421]; Ser635 [PhosphoSite]; Ser667 [SIGNOR; PMID 12435421]; Ser667 [HPRD, KEA, PhosphoSite, SIGNOR; PMID 10737616, 12387894, 12435421, 7706316, 9771888, 9832145]; Ser715 [PhosphoSite]; Ser720 [SIGNOR; PMID 12435421]; Ser727 [PhosphoSite]